L-homocysteine biosynthesis in Kwoniella heveanensis BCC8398

Class: Amino-acid biosynthesis. Proteins placed by automatic annotation (unreviewed entries).

Sub-pathway: L-homocysteine from S-adenosyl-L-homocysteine
Step 1 of 1: adenosylhomocysteinase (EC 3.13.2.1). Genes: I316_00559 (A0A1B9H2F1)
  S-adenosyl-L-homocysteine + H2O = L-homocysteine + adenosine [RHEA:21708]
